EMBL GEMs Massilia timonae NEU: genome-scale metabolic model of Massilia timonae NEU
Built automatically with CarveMe from the RefSeq genome (Machado et al. 2018, PMID 30192979).

The model has 1917 reactions, 1345 metabolites and 977 genes. Metabolites by compartment: cytosol 895, periplasm 262, extracellular space 188.
The model file names no subsystems; reactions are grouped by the subsystem or pathway that their identifiers have in BiGG, VMH, KEGG or MetaCyc, so a group may be only a fragment of its pathway.

Subsystems (reactions, genes):
- Exchange and demand reactions: 192, 0
- Transport, Inner Membrane: 177, 93
- Glycerophospholipid metabolism: 158, 19
- Cofactor and Prosthetic Group Biosynthesis: 131, 129
- Cell Envelope Biosynthesis: 114, 54
- Nucleotide Salvage Pathway: 112, 80
- Transport, Outer Membrane Porin: 99, 4
- Alternate Carbon Metabolism: 83, 92
- Transport: 62, 56
- Lipopolysaccharide Biosynthesis / Recycling: 58, 30
- Membrane Lipid Metabolism: 54, 36
- Inorganic Ion Transport and Metabolism: 47, 36
- Transport, extracellular: 37, 25
- Murein Recycling: 30, 24
- Oxidative Phosphorylation: 27, 41
- Arginine and proline metabolism: 26, 25
- PHAs Metabolism: 24, 2
- Purine and Pyrimidine Biosynthesis: 24, 23
- Transport, Outer Membrane: 19, 8
- Tyrosine, Tryptophan, and Phenylalanine Metabolism: 19, 26
- Reactions with no subsystem: 19, 14
- Valine, leucine, and isoleucine metabolism: 18, 15
- Methionine Metabolism: 18, 18
- Glycolysis / Gluconeogenesis: 18, 27
- Folate Metabolism: 14, 19
- Histidine metabolism: 14, 17
- Citric Acid Cycle: 13, 15
- Cysteine Metabolism: 13, 20
- Threonine and Lysine Metabolism: 13, 17
- Pyruvate metabolism: 12, 15
- Pentose phosphate pathway: 12, 11
- Lysine metabolism: 11, 4
- Murein Biosynthesis: 11, 7
- Carbohydrates and related molecules: 10, 6
- Nitrogen metabolism: 9, 7
- Glycine and Serine Metabolism: 9, 10
- Alanine and Aspartate Metabolism: 8, 15
- Valine, leucine and isoleucine degradation: 7, 8
- Anaplerotic Reactions: 7, 9
- Tyrosine metabolism: 6, 5
- Aromatic Compound degradation: 6, 5
- Lipids: 6, 3
- Vitamins and Cofactor Biosynthesis: 6, 4
- Amino acids and related molecules: 6, 3
- Xylan Metabolism: 6, 4
- 4 hydroxyphenylacetate catabolism: 5, 2
- Fatty acid activation: 5, 2
- Glucan Metabolism: 5, 4
- Methylglyoxal Metabolism: 4, 7
- Putative Transporters: 4, 1
- Glyoxylate Metabolism: 4, 3
- Glycine, serine, alanine, and threonine metabolism: 4, 4
- NAD Metabolism: 4, 5
- Aromatic Acid Breakdown: 3, 4
- Fatty Acid Degradation: 3, 3
- Butanoate metabolism: 3, 2
- Amino Acid Metabolism: 3, 4
- Sulfur metabolism: 3, 4
- Nucleotides: 3, 3
- Pyrimidine metabolism: 3, 2
- Fructose and mannose metabolism: 3, 2
- Phosphate and sulfur: 3, 1
- Central Metabolism: 3, 6
- Glutamate metabolism: 3, 5
- Mannan Metabolism: 3, 1
- Purine synthesis: 2, 1
- TCA cycle: 2, 3
- Glycerolipid metabolism: 2, 3
- Glycine, serine and threonine metabolism: 2, 2
- Alternate Carbon and Nitrogen source, Amines and Polyamines Metabolism: 2, 2
- Starch and sucrose metabolism: 2, 4
- Cellulose Metabolism: 2, 2
- Other Amino Acid Metabolism: 2, 1
- Transport, ABC system: 2, 5
- cyanophycin metabolism: 2, 2
- Fatty Acid Metabolism: 2, 0
- Folate biosynthesis: 2, 2
- Riboflavin metabolism: 2, 3
- Energy Metabolism: 2, 1
- Membrane bioenergetics: 2, 0
- Glyoxylate and dicarboxylate metabolism: 2, 5
- Glutathione metabolism: 2, 4
- Laminarine Metabolism: 2, 3
- Mannitol Metabolism: 2, 0
- Biomass and maintenance functions: 2, 4
- Gluconeogenesis: 2, 2
- Respiration: 2, 2
- Benzoate degradation: 1, 3
- Aminosugars metabolism: 1, 0
- Carbohydrate Metabolism: 1, 0
- Propanoate metabolism: 1, 1
- Coenzymes and prosthetic groups: 1, 0
- Purine metabolism (De novo): 1, 2
- IMP Biosynthesis: 1, 2
- Redox Metabolism: 1, 2
- Phenylacetyl-CoA pathway: 1, 3
- Tetrahydrobiopterin: 1, 1
- Methane metabolism: 1, 9
- Photosynthesis: 1, 0
- Glycolysis: 1, 2
- Galactose metabolism: 1, 1
- Membrane Metabolism: 1, 0
- Calvin cycle/Pentose phosphate pathway: 1, 1
- Terpenoid backbone biosynthesis: 1, 1
- Channel-type facilitator: 1, 3
- Nucleotide Metabolism: 1, 1
- Polyprenyl Metabolism: 1, 1
- Inositol phosphate metabolism: 1, 1
- 1 2 Propanediol Catabolism: 1, 0
- Other: 1, 0
- Arabinogalactan biosynthesis: 1, 1
- Phenylalanine metabolism: 1, 6
- Homogentisate Pathway: 1, 0
- Vitamin B6 metabolism: 1, 2
- Pyridoxine Metabolism: 1, 1
- Secondary transporters: 1, 1
- Oxidoreduction of electron transfer metabolites: 1, 1
- SUCC transport: 1, 1
- SUC transport: 1, 0
- Lipopolysaccharide biosynthesis: 1, 1
- Cofactor and Prosthetic Group Metabolism: 1, 7
- Tryptophan metabolism: 1, 3
- Nucleotides and nucleic acids: 1, 1
- Aromatic Compounds Degradation, B Ketoadipate pathway: 1, 2

Biomass reaction Biomass reaction: 0.000215957 10-Formyltetrahydrofolate + 0.497466 L-Alanine + 0.000215957 S-Adenosyl-L-methionine + 0.286451 L-Arginine + 0.233442 L-Asparagine + 0.233442 L-Aspartate + 52.4155 ATP + 0.00504062 Calcium + 0.00504062 Chloride + 0.000557809 Coenzyme A + 9.68419e-05 Co2+ + 0.129292 CTP + 0.000686609 Cu2+ + 0.0886878 L-Cysteine + 0.0253397 DATP + 0.0261638 DCTP + 0.0261638 DGTP + 0.0253397 DTTP + 0.000215957 Flavin adenine dinucleotide oxidized + 0.00650293 Fe2+ + 0.00756142 Fe3+ + 0.254849 L-Glutamine + 0.254849 L-Glutamate + 0.59329 Glycine + 0.208303 GTP + 47.0666 H2O + 0.0917461 L-Histidine + 0.281354 L-Isoleucine + 0.189029 Potassium + 0.436303 L-Leucine + 0.332324 L-Lysine + 0.148832 L-Methionine + 0.00840103 Magnesium + 0.000215957 5,10-Methylenetetrahydrofolate + 0.000669178 Mn2+ + 9.68419e-05 Menaquinol 8 + 0.00177318 Nicotinamide adenine dinucleotide + 0.000432883 Nicotinamide adenine dinucleotide phosphate + 0.179414 L-Phenylalanine + 0.214074 L-Proline + 0.000215957 Pyridoxal 5'-phosphate + 0.000215957 Riboflavin + 0.208977 L-Serine + 0.004201 Sulfate + 0.000215957 5,6,7,8-Tetrahydrofolate + 0.000215957 Thiamine diphosphate + 0.245675 L-Threonine + 0.0550478 L-Tryptophan + 0.133541 L-Tyrosine + 0.0968419 Undecaprenyl-diphospho-N-acetylmuramoyl-(N-acetylglucosamine)-L-ala-D-glu-meso-2,6-diaminopimeloyl-D-ala-D-ala + 0.139553 UTP + 0.409798 L-Valine + 0.000330231 Zinc => 52.2462 ADP + 52.2462 H+ + 52.242 Phosphate + 0.749462 Diphosphate